One subsystem of EMBL GEMs Hydrogenophaga palleronii NBRC 102513, a genome-scale metabolic model of Hydrogenophaga palleronii NBRC 102513: 24 reactions and 2 genes.
The model file names no subsystems; reactions are grouped by the subsystem or pathway that their identifiers have in BiGG, VMH, KEGG or MetaCyc, so a group may be only a fragment of its pathway.

reaction | equation | compartment | EC | gene rule | PMID
3 Hydroxyacyl ACPCoA Transacylase | (R)-3-Hydroxydecanoyl-[acyl-carrier protein] + CoA ⇌ Acyl carrier protein + (R)-Hydroxydecanoyl-CoA | cytosol | - | - | -
3 Hydroxyacyl ACPCoA Transacylase | (R)-3-Hydroxydodecanoyl-[acyl-carrier protein] + CoA ⇌ Acyl carrier protein + (R)-3-Hydroxydodecanoyl-CoA | cytosol | - | - | -
3 Hydroxyacyl ACPCoA Transacylase | (R)-3-Hydroxytetradecanoyl-[acyl-carrier protein] + CoA ⇌ Acyl carrier protein + (R)-3-hydroxytetradecanoyl-coa | cytosol | - | - | -
3 Hydroxyacyl ACPCoA Transacylase | (R)-3-Hydroxyhexanoyl-[acyl-carrier protein] + CoA ⇌ Acyl carrier protein + (R)-Hydroxyhexanoyl-CoA | cytosol | - | - | -
3 Hydroxyacyl ACPCoA Transacylase | (R)-3-Hydroxyoctanoyl-[acyl-carrier protein] + CoA ⇌ Acyl carrier protein + (R)-Hydroxyoctanoyl-CoA | cytosol | - | - | -
PHAPC80 | (R)-Hydroxyoctanoyl-CoA + Medium-chain length Polyhydroxyalkanoate growing. → CoA + C8:0-Medium-chain length Polyhydroxyalkanoate. | cytosol | - | WP_084360397.1 | -
DPHAPC80 | CoA + C8:0-Medium-chain length Polyhydroxyalkanoate. → (R)-Hydroxyoctanoyl-CoA + Medium-chain length Polyhydroxyalkanoate growing. | cytosol | - | - | -
3R  3 Hydroxyacyl CoANADP oxidoreductase | 3-Oxooctanoyl-CoA + H+ + NADPH ⇌ NADP+ + (R)-Hydroxyoctanoyl-CoA | cytosol | 1.1.1.36 | WP_066269444.1 | -
PHAPC100 | (R)-Hydroxydecanoyl-CoA + Medium-chain length Polyhydroxyalkanoate growing. → CoA + C10:0-Medium-chain length Polyhydroxyalkanoate. | cytosol | - | WP_084360397.1 | -
DPHAPC100 | CoA + C10:0-Medium-chain length Polyhydroxyalkanoate. → (R)-Hydroxydecanoyl-CoA + Medium-chain length Polyhydroxyalkanoate growing. | cytosol | - | - | -
3R  3 Hydroxyacyl CoANADP oxidoreductase | 3-Oxodecanoyl-CoA + H+ + NADPH ⇌ NADP+ + (R)-Hydroxydecanoyl-CoA | cytosol | 1.1.1.36 | WP_066269444.1 | -
PHAPC120 | (R)-3-Hydroxydodecanoyl-CoA + Medium-chain length Polyhydroxyalkanoate growing. → CoA + C12:0-Medium-chain length Polyhydroxyalkanoate. | cytosol | - | WP_084360397.1 | -
DPHAPC120 | CoA + C12:0-Medium-chain length Polyhydroxyalkanoate. → (R)-3-Hydroxydodecanoyl-CoA + Medium-chain length Polyhydroxyalkanoate growing. | cytosol | - | - | -
R  Hydroxyacyl CoANADP oxidoreductase | 3-Oxododecanoyl-CoA + H+ + NADPH ⇌ NADP+ + (R)-3-Hydroxydodecanoyl-CoA | cytosol | - | WP_066269444.1 | -
PHAPC121 | (R)-Hydroxydodecanoyl-5-en-CoA + Medium-chain length Polyhydroxyalkanoate growing. → CoA + C12:1-Medium-chain length Polyhydroxyalkanoate. | cytosol | - | WP_084360397.1 | -
DPHAPC121 | CoA + C12:1-Medium-chain length Polyhydroxyalkanoate. → (R)-Hydroxydodecanoyl-5-en-CoA + Medium-chain length Polyhydroxyalkanoate growing. | cytosol | - | - | -
PHAPC140 | (R)-3-hydroxytetradecanoyl-coa + Medium-chain length Polyhydroxyalkanoate growing. → CoA + C14:0-Medium-chain length Polyhydroxyalkanoate. | cytosol | - | WP_084360397.1 | -
DPHAPC140 | CoA + C14:0-Medium-chain length Polyhydroxyalkanoate. → (R)-3-hydroxytetradecanoyl-coa + Medium-chain length Polyhydroxyalkanoate growing. | cytosol | - | - | -
3R  3 Hydroxyacyl CoANADP oxidoreductase | 3-Oxotetradecanoyl-CoA + H+ + NADPH ⇌ NADP+ + (R)-3-hydroxytetradecanoyl-coa | cytosol | 1.1.1.36 | WP_066269444.1 | -
PHAPC141 | (R)-3-hydroxy-cis-myristol-7-eoyl-CoA + Medium-chain length Polyhydroxyalkanoate growing. → CoA + C14:1-Medium-chain length Polyhydroxyalkanoate. | cytosol | - | WP_084360397.1 | -
DPHAPC141 | CoA + C14:1-Medium-chain length Polyhydroxyalkanoate. → (R)-3-hydroxy-cis-myristol-7-eoyl-CoA + Medium-chain length Polyhydroxyalkanoate growing. | cytosol | - | - | -
PHAPC60 | (R)-Hydroxyhexanoyl-CoA + Medium-chain length Polyhydroxyalkanoate growing. → CoA + C6:0-Medium-chain length Polyhydroxyalkanoate | cytosol | - | WP_084360397.1 | -
DPHAPC60 | CoA + C6:0-Medium-chain length Polyhydroxyalkanoate → (R)-Hydroxyhexanoyl-CoA + Medium-chain length Polyhydroxyalkanoate growing. | cytosol | - | - | -
3R  3 Hydroxyacyl CoANADP oxidoreductase | 3-Oxohexanoyl-CoA + H+ + NADPH ⇌ NADP+ + (R)-Hydroxyhexanoyl-CoA | cytosol | 1.1.1.36 | WP_066269444.1 | -

Subsystem: PHAs Metabolism